Regulon: Cc02_g08900 targets
Species: Coffea canephora
Database: PlantRegMap
Method: promoter scan with the factor's binding motif, no further support

Genes with the motif in their promoter (242):
Cc00_g01750 Cc00_g03000 Cc00_g05260 Cc00_g10680 Cc00_g13610 Cc00_g14520 Cc00_g17110 Cc00_g17670 Cc00_g17800 Cc00_g18080 Cc00_g20390 Cc00_g20620 Cc00_g21140 Cc00_g26160 Cc00_g27110 Cc00_g28570 Cc00_g29170 Cc00_g31910 Cc00_g32240 Cc00_g32810 Cc00_g33340 Cc00_g33480 Cc00_g33690 Cc00_g33760 Cc00_g33770
Cc00_g34600 Cc00_g35100 Cc00_g35120 Cc01_g03860 Cc01_g04490 Cc01_g06650 Cc01_g07130 Cc01_g08130 Cc01_g08470 Cc01_g08810 Cc01_g10110 Cc01_g12040 Cc01_g12260 Cc01_g13830 Cc01_g14720 Cc01_g16070 Cc01_g16230 Cc01_g17060 Cc01_g17350 Cc01_g17650 Cc01_g18230 Cc01_g18470 Cc01_g18860 Cc01_g19720 Cc01_g20800
Cc01_g21200 Cc01_g21540 Cc02_g00330 Cc02_g00340 Cc02_g01410 Cc02_g02150 Cc02_g03090 Cc02_g03140 Cc02_g03620 Cc02_g04970 Cc02_g06460 Cc02_g06510 Cc02_g07100 Cc02_g10990 Cc02_g11790 Cc02_g13060 Cc02_g13930 Cc02_g16990 Cc02_g18070 Cc02_g18500 Cc02_g18550 Cc02_g19040 Cc02_g19300 Cc02_g19310 Cc02_g20060
Cc02_g22120 Cc02_g23410 Cc02_g23670 Cc02_g24600 Cc02_g27680 Cc02_g30280 Cc02_g30410 Cc02_g30500 Cc02_g31810 Cc02_g32500 Cc02_g33010 Cc02_g36810 Cc02_g36840 Cc02_g37480 Cc02_g38480 Cc02_g38800 Cc02_g38960 Cc02_g39500 Cc02_g39880 Cc03_g00820 Cc03_g01050 Cc03_g01370 Cc03_g05890 Cc03_g06140 Cc03_g07300
Cc03_g09870 Cc03_g10460 Cc03_g10510 Cc04_g00230 Cc04_g00730 Cc04_g02000 Cc04_g03120 Cc04_g04440 Cc04_g05370 Cc04_g06000 Cc04_g07890 Cc04_g08640 Cc04_g08780 Cc04_g10010 Cc04_g10390 Cc04_g11610 Cc04_g12400 Cc04_g15530 Cc04_g16620 Cc05_g00110 Cc05_g01080 Cc05_g03520 Cc05_g06970 Cc05_g07340 Cc05_g08140
Cc05_g10720 Cc05_g11170 Cc05_g11660 Cc05_g12330 Cc05_g12510 Cc05_g13850 Cc05_g14010 Cc06_g00250 Cc06_g00270 Cc06_g00680 Cc06_g01550 Cc06_g01710 Cc06_g01860 Cc06_g01960 Cc06_g02020 Cc06_g02460 Cc06_g03560 Cc06_g04430 Cc06_g06520 Cc06_g08440 Cc06_g09080 Cc06_g11040 Cc06_g12760 Cc06_g13030 Cc06_g13870
Cc06_g14290 Cc06_g14350 Cc06_g17120 Cc06_g18480 Cc06_g19730 Cc06_g23690 Cc07_g00300 Cc07_g00390 Cc07_g01300 Cc07_g01640 Cc07_g02490 Cc07_g03710 Cc07_g04120 Cc07_g05130 Cc07_g05290 Cc07_g06800 Cc07_g09480 Cc07_g11210 Cc07_g12220 Cc07_g13460 Cc07_g13710 Cc07_g15080 Cc07_g19290 Cc07_g19630 Cc07_g20780
Cc07_g21020 Cc07_g21340 Cc08_g00390 Cc08_g01460 Cc08_g02960 Cc08_g03240 Cc08_g04000 Cc08_g04030 Cc08_g07000 Cc08_g07030 Cc08_g07420 Cc08_g07500 Cc08_g08330 Cc08_g09300 Cc08_g11590 Cc08_g12010 Cc08_g12290 Cc08_g12320 Cc08_g12500 Cc08_g12560 Cc08_g12840 Cc08_g14490 Cc08_g14810 Cc08_g15100 Cc08_g15920
Cc08_g16790 Cc08_g17160 Cc09_g00280 Cc09_g00450 Cc09_g00460 Cc09_g01630 Cc09_g03670 Cc09_g04110 Cc09_g04430 Cc09_g04810 Cc09_g05140 Cc09_g05920 Cc09_g06690 Cc09_g07570 Cc09_g08820 Cc09_g10660 Cc10_g00190 Cc10_g00930 Cc10_g01790 Cc10_g01970 Cc10_g02230 Cc10_g04070 Cc10_g06370 Cc10_g06540 Cc10_g06930
Cc10_g09070 Cc10_g12080 Cc10_g12210 Cc10_g12250 Cc10_g13440 Cc11_g00960 Cc11_g03810 Cc11_g10160 Cc11_g10200 Cc11_g11820 Cc11_g13060 Cc11_g13910 Cc11_g15000 Cc11_g15090 Cc11_g16440 Cc11_g17220 Cc11_g17440
